RNA processing > pre-mRNA splicing > U2-type-intron-specific major spliceosome > U4/U6 small nuclear ribonucleoprotein particle (snRNP) > protein factor (NHP2L1/SNU13)
Chara braunii, MapMan bin assignment (PLAZA 5.0)

Identifier: 16.2.1.3.4
Parent bin: RNA processing > pre-mRNA splicing > U2-type-intron-specific major spliceosome > U4/U6 small nuclear ribonucleoprotein particle (snRNP)

Genes assigned to this bin (3):
- CBR_g38468
- CBR_g477
- CBR_g8989
